# RHAG
Organism: Homo sapiens
Evidence: text mining, prediction, high-throughput screens or automatic expansion of pathway diagrams; not curated as such by hand
Identifier: Q02094
Protein name: Ammonium transporter Rh type A

Text-mined or predicted regulation:
Transcription factors without a cited paper, each regulates transcription of RHAG: CEBPB, EP300, HDAC2, HNF4A, HNF4G, SP1, TCF4 [ENCODE-distal]; CTCF, E2F1, FOS, GATA3, TFAP2C [PAZAR, DoRothEA confidence D]; FOXK2, MEIS2, ZNF584, ZNF83 [ReMap, DoRothEA confidence D]; GATA2 [ENCODE-proximal]; TAL1 [ENCODE-proximal, PAZAR, DoRothEA confidence D]